Organism: Arcobacter nitrofigilis DSM 7299, genome GCF_000092245.1 (Campylobacterota); 4 of 7 orthologous groups of one pathway present.

- NrdD, Anaerobic ribonucleoside-triphosphate reductase (COG1328; EC 1.1.98.6): ARNIT_RS08315 (WP_013135466.1, 704 aa)
  a ribonucleoside 5'-triphosphate + formate + H(+) = a 2'-deoxyribonucleoside 5'-triphosphate + CO2 + H2O
- Dut2, Dimeric dUTPase (COG4508; EC 3.6.1.23): ARNIT_RS08175 (WP_013135438.1, 306 aa)
  dUTP + H2O = dUMP + diphosphate + H(+)
- ThyA, Thymidylate synthase (COG0207; EC 2.1.1.45): ARNIT_RS13565 (WP_013136491.1, 287 aa)
  dUMP + (6R)-5,10-methylene-5,6,7,8-tetrahydrofolate = 7,8-dihydrofolate + dTMP
- Tmk, Thymidylate kinase (COG0125; EC 2.7.4.9): ARNIT_RS09795 (WP_013135765.1, 188 aa)
  dTMP + ATP = dTDP + ADP
Not found in this genome: Dcd (COG0717), Dut (COG0756), ThyX (COG1351)

Pathway or system: Thymidylate biosynthesis.
